Pathway: Naphthalene degradation - Carnobacterium sp. 17-4
KEGG pathway crn00626
Organism: Carnobacterium sp. 17-4 (Prokaryotes > Bacteria > Bacilli > Carnobacterium)
The steps and any description are KEGG's general ones. This genome's genes are matched to them by orthology.
Class: Metabolism > Xenobiotics biodegradation and metabolism

[Reactions]
- 1-Hydroxymethylnaphthalene => 1-Naphthaldehyde. 1-Hydroxymethylnaphthalene + NAD+ <=> 1-Naphthaldehyde + NADH + H+ (R06917, EC 1.1.1.1). Catalysed by S-(hydroxymethyl)glutathione dehydrogenase / alcohol dehydrogenase: adhB (CAR_c01200), tdh (CAR_c01530), gutB (CAR_c23690); acetaldehyde dehydrogenase / alcohol dehydrogenase: adhE (CAR_c06980).
- (2-Naphthyl)methanol => 2-Naphthaldehyde. (2-Naphthyl)methanol + NAD+ <=> 2-Naphthaldehyde + NADH + H+ (R06927, EC 1.1.1.1). Catalysed by S-(hydroxymethyl)glutathione dehydrogenase / alcohol dehydrogenase: adhB, tdh, gutB; acetaldehyde dehydrogenase / alcohol dehydrogenase: adhE.
